lysine degradation II

Organism: Zea mays Ky21
Source: MaizeGDB_E2P2_Ky21 E2P2 pathway table (computationally predicted pathway/genome database)

Identifier: LYSINE-DEG2-PWY
Synonyms: lysine degradation I
Pathway class: L-lysine Degradation
Evidence in the reference record: experimental
References: PMID 14576281

Summary (from the reference record of this pathway):
In plants, the essential amino acid lysine is catabolized via the alpha-amino adipate pathway. The lysine catabolism pathway is an important route for balancing lysine levels, mostly because high level lysine is toxic to plants. In Arabidopsis, a bifunctional gene encodes the first two enzymes of the pathway, lysine-ketoglutarate reductase (LKR) and saccharopine dehydrogenase (SDH). The LKR/SDH activity was up-regulated by the plant hormone ABA and by sugar starvation which suggested a role of lysine catabolism in the regulation of carbon/nitrogen partitioning [PMID 14576281].

Reactions in order:
1. L-lysine + 2-oxoglutarate + NADPH + H+ => H2O + NADP+ + L-saccharopine (EC 1.5.1.8; 1.5.1.8-RXN)
   no enzyme is linked to this step in the database
2. L-saccharopine + H2O + NAD+ => L-glutamate + (S)-2-amino-6-oxohexanoate + NADH + H+ (EC 1.5.1.9; 1.5.1.9-RXN)
   enzyme: saccharopine dehydrogenase (NAD(+), L-glutamate-forming), encoded by Zm00031ab050090, Zm00031ab050100, Zm00031ab134220, Zm00031ab200530, Zm00031ab268010, Zm00031ab268020, Zm00031ab285650
3. H2O + (S)-2-amino-6-oxohexanoate + NAD+ => 2 H+ + L-2-aminoadipate + NADH (EC 1.2.1.31; ALLYSINE-DEHYDROG-RXN)
   enzyme: L-aminoadipate-semialdehyde dehydrogenase, encoded by Zm00031ab393840
4. L-2-aminoadipate + 2-oxoglutarate => L-glutamate + 2-oxoadipate (EC 2.6.1.39; 2-AMINOADIPATE-AMINOTRANSFERASE-RXN)
   no enzyme is linked to this step in the database
5. 2-oxoadipate + NAD+ + coenzyme A => CO2 + NADH + glutaryl-CoA (EC 1.2.1; 2-KETO-ADIPATE-DEHYDROG-RXN)
   no enzyme is linked to this step in the database
6. glutaryl-CoA + an oxidized electron-transfer flavoprotein + H+ <=> (E)-glutaconyl-CoA + a reduced electron-transfer flavoprotein (GLUTARYL-COA-DEHYDROG-RXN)
   no enzyme is linked to this step in the database
7. (E)-glutaconyl-CoA + H+ => CO2 + crotonyl-CoA (EC 4.1.1.70; GLUTACONYL-COA-DECARBOXYLASE-RXN)
   no enzyme is linked to this step in the database
8. crotonyl-CoA + H2O <=> (3R)-3-hydroxybutanoyl-CoA (EC 4.2.1.55; 3-HYDROXBUTYRYL-COA-DEHYDRATASE-RXN)
   no enzyme is linked to this step in the database
9. (3R)-3-hydroxybutanoyl-CoA + NAD+ => acetoacetyl-CoA + NADH + H+ (EC 1.1.1.36; BHBDCLOS-RXN)
   no enzyme is linked to this step in the database
10. acetoacetyl-CoA + coenzyme A <=> 2 acetyl-CoA (EC 2.3.1.16, 2.3.1.9; ACETYL-COA-ACETYLTRANSFER-RXN)
   enzyme: acetyl-CoA C-acyltransferase, encoded by Zm00031ab181980, Zm00031ab231470, Zm00031ab240390, Zm00031ab247330, Zm00031ab269830, Zm00031ab455420

Genes (14): Zm00031ab050090, Zm00031ab050100, Zm00031ab134220, Zm00031ab200530, Zm00031ab268010, Zm00031ab268020, Zm00031ab285650, Zm00031ab393840, Zm00031ab181980, Zm00031ab231470, Zm00031ab240390, Zm00031ab247330, Zm00031ab269830, Zm00031ab455420
